# 26 > 11 > 3 > 2 > 1

Organism: Solanum tuberosum
Source: MapMan bin assignment (Mercator4 v7, UniTato)

Genes assigned to this bin (2):
- Soltu.DM.09G009490
- Soltu.DM.06G018840

Identifier: 26.11.3.2.1
Parent bin: External stimuli response > pathogen > defense mechanisms > WRKY33-dependent plant immunity
